Pathway: Biotin metabolism - Sandaracinobacteroides saxicola
KEGG pathway sand00780
Organism: Sandaracinobacteroides saxicola (Prokaryotes > Bacteria > Alphaproteobacteria > Sandaracinobacteroides)
Derived from the reference map by orthology, which does not show that the pathway is active here.
Class: Metabolism > Metabolism of cofactors and vitamins

[Pimeloyl-ACP biosynthesis, BioC-BioH pathway, malonyl-ACP => pimeloyl-ACP (module M00572, partly present)]
1. Malonyl-[acyl-carrier protein] => Malonyl-[acp] methyl ester. Reaction R09543. No gene is listed for this step.
2. Malonyl-[acp] methyl ester => 3-Ketoglutaryl-[acp] methyl ester. Malonyl-[acp] methyl ester + Malonyl-[acyl-carrier protein] <=> 3-Ketoglutaryl-[acp] methyl ester + CO2 + Acyl-carrier protein (R10115, EC 2.3.1.179). Catalysed by 3-oxoacyl-[acyl-carrier-protein] synthase II: fabF (H3309_13540).
3. 3-Ketoglutaryl-[acp] methyl ester => 3-Hydroxyglutaryl-[acp] methyl ester. 3-Ketoglutaryl-[acp] methyl ester + NADPH + H+ <=> 3-Hydroxyglutaryl-[acp] methyl ester + NADP+ (R10116, EC 1.1.1.100). Catalysed by 3-oxoacyl-[acyl-carrier protein] reductase: H3309_08320, fabG (H3309_13550), H3309_15165.
4. 3-Hydroxyglutaryl-[acp] methyl ester => Enoylglutaryl-[acp] methyl ester. 3-Hydroxyglutaryl-[acp] methyl ester <=> Enoylglutaryl-[acp] methyl ester + H2O (R10117, EC 4.2.1.59). Catalysed by 3-hydroxyacyl-[acyl-carrier-protein] dehydratase: fabZ (H3309_05965).
5. Enoylglutaryl-[acp] methyl ester => Glutaryl-[acp] methyl ester. Enoylglutaryl-[acp] methyl ester + NADPH + H+ <=> Glutaryl-[acp] methyl ester + NADP+ (R10118, EC 1.3.1.10). Catalysed by enoyl-[acyl-carrier protein] reductase I: fabI (H3309_11830).
6. Glutaryl-[acp] methyl ester => 3-Ketopimeloyl-[acp] methyl ester. Glutaryl-[acp] methyl ester + Malonyl-[acyl-carrier protein] <=> 3-Ketopimeloyl-[acp] methyl ester + CO2 + Acyl-carrier protein (R10119, EC 2.3.1.179). Catalysed by 3-oxoacyl-[acyl-carrier-protein] synthase II: fabF.
7. 3-Ketopimeloyl-[acp] methyl ester => 3-Hydroxypimeloyl-[acp] methyl ester. 3-Ketopimeloyl-[acp] methyl ester + NADPH + H+ <=> 3-Hydroxypimeloyl-[acp] methyl ester + NADP+ (R10120, EC 1.1.1.100). Catalysed by 3-oxoacyl-[acyl-carrier protein] reductase: H3309_08320, fabG, H3309_15165.
8. 3-Hydroxypimeloyl-[acp] methyl ester => Enoylpimeloyl-[acp] methyl ester. 3-Hydroxypimeloyl-[acp] methyl ester <=> Enoylpimeloyl-[acp] methyl ester + H2O (R10121, EC 4.2.1.59). Catalysed by 3-hydroxyacyl-[acyl-carrier-protein] dehydratase: fabZ.
9. Enoylpimeloyl-[acp] methyl ester => Pimeloyl-[acyl-carrier protein] methyl ester. Enoylpimeloyl-[acp] methyl ester + NADPH + H+ <=> Pimeloyl-[acyl-carrier protein] methyl ester + NADP+ (R10122, EC 1.3.1.10). Catalysed by enoyl-[acyl-carrier protein] reductase I: fabI.
10. Pimeloyl-[acyl-carrier protein] methyl ester => Pimeloyl-[acyl-carrier protein]. Reaction R09725. No gene is listed for this step.

[Further reactions]
Biotin => Biotinyl-5'-AMP. ATP + Biotin <=> Diphosphate + Biotinyl-5'-AMP (R01074, EC 6.3.4.15). Catalysed by BirA family transcriptional regulator, biotin operon repressor / biotin---[acetyl-CoA-carboxylase] ligase: H3309_10570.
Biotinyl-5'-AMP => Holo-[carboxylase]. Biotinyl-5'-AMP + Apo-[carboxylase] <=> AMP + Holo-[carboxylase] (R05145, EC 6.3.4.15). Catalysed by BirA family transcriptional regulator, biotin operon repressor / biotin---[acetyl-CoA-carboxylase] ligase: H3309_10570.

[Other genes on the map]
H3309_08675: aminotransferase class I/II-fold pyridoxal phosphate-dependent enzyme [K00654; EC 2.3.1.50]
